Nucleotide excision repair - Gordonia terrae
KEGG pathway gta03420
Organism: Gordonia terrae (Prokaryotes > Bacteria > Actinomycetota > Gordonia)
The steps and any description are KEGG's general ones. This genome's genes are matched to them by orthology.
Class: Genetic Information Processing > Replication and repair

Genes:
  BCM27_08165: transcription-repair coupling factor [K03723; EC 5.6.2.4]
  BCM27_14480: excinuclease ABC subunit A [K03701]
  BCM27_14530: excinuclease ABC subunit B [K03702]
  BCM27_12160: excinuclease ABC subunit C [K03703]
  BCM27_07245: ATP-dependent DNA helicase PcrA [K03657; EC 5.6.2.4]
  BCM27_18065: ATP-dependent DNA helicase [K03657; EC 5.6.2.4]
  BCM27_18085: ATP-dependent DNA helicase [K03657; EC 5.6.2.4]
  BCM27_14610: DNA polymerase I [K02335; EC 2.7.7.7]
  BCM27_16750: DNA ligase (NAD(+)) LigA [K01972; EC 6.5.1.2]
  BCM27_06585: helicase [K10843; EC 5.6.2.4]
